Organism: Duganella vulcania. Proteins placed by automatic annotation (unreviewed entries).

Sub-pathway: (S)-tetrahydrodipicolinate from L-aspartate
Step 1 of 4: aspartate kinase (EC 2.7.2.4). Genes: GTP81_15300 (A0A845HFM6)
  L-aspartate + ATP = 4-phospho-L-aspartate + ADP [RHEA:23776]
Step 2 of 4: aspartate-semialdehyde dehydrogenase (EC 1.2.1.11). Genes: asd (GTP81_30305, A0A845HU61)
  L-aspartate 4-semialdehyde + phosphate + NADP(+) = 4-phospho-L-aspartate + NADPH + H(+) [RHEA:24284]
Step 3 of 4: 4-hydroxy-tetrahydrodipicolinate synthase (EC 4.3.3.7). Genes: dapA (GTP81_11765, A0A845HF59)
  L-aspartate 4-semialdehyde + pyruvate = (2S,4S)-4-hydroxy-2,3,4,5-tetrahydrodipicolinate + H2O + H(+) [RHEA:34171]
Step 4 of 4: 4-hydroxy-tetrahydrodipicolinate reductase (EC 1.17.1.8). Genes: dapB (GTP81_25700, A0A845HLC0)
  (S)-2,3,4,5-tetrahydrodipicolinate + NAD(+) + H2O = (2S,4S)-4-hydroxy-2,3,4,5-tetrahydrodipicolinate + NADH + H(+) [RHEA:35323]
  (S)-2,3,4,5-tetrahydrodipicolinate + NADP(+) + H2O = (2S,4S)-4-hydroxy-2,3,4,5-tetrahydrodipicolinate + NADPH + H(+) [RHEA:35331]

Sub-pathway: LL-2,6-diaminopimelate from (S)-tetrahydrodipicolinate (succinylase route)
Step 1 of 3: 2,3,4,5-tetrahydropyridine-2,6-dicarboxylate N-succinyltransferase (EC 2.3.1.117). Genes: dapD (GTP81_15655, A0A845HHM5)
  (S)-2,3,4,5-tetrahydrodipicolinate + succinyl-CoA + H2O = (S)-2-succinylamino-6-oxoheptanedioate + CoA [RHEA:17325]
Step 3 of 3: succinyl-diaminopimelate desuccinylase (EC 3.5.1.18). Genes: dapE (GTP81_15615, A0A845HHF4)
  N-succinyl-(2S,6S)-2,6-diaminopimelate + H2O = (2S,6S)-2,6-diaminopimelate + succinate [RHEA:22608]

Sub-pathway: DL-2,6-diaminopimelate from LL-2,6-diaminopimelate
Step 1 of 1: diaminopimelate epimerase (EC 5.1.1.7). Genes: dapF (GTP81_24335, A0A845HM93)
  (2S,6S)-2,6-diaminopimelate = meso-2,6-diaminopimelate [RHEA:15393]

Sub-pathway: L-lysine from DL-2,6-diaminopimelate
Step 1 of 1: diaminopimelate decarboxylase (EC 4.1.1.20). Genes: lysA (GTP81_16395, A0A845HG89)
  meso-2,6-diaminopimelate + H(+) = L-lysine + CO2 [RHEA:15101]

Pathway: L-lysine biosynthesis via DAP pathway (amino-acid biosynthesis) in Duganella vulcania.
